Pinene, camphor and geraniol degradation - Christiangramia salexigens
KEGG pathway grl00907
Organism: Christiangramia salexigens (Prokaryotes > Bacteria > Bacteroidota > Christiangramia)
The steps and any description are KEGG's general ones. This genome's genes are matched to them by orthology.
Class: Metabolism > Metabolism of terpenoids and polyketides

Reactions:
- 3-Hydroxy-3-(4-methylpent-3-en-1-yl)glutaryl-CoA => 7-Methyl-3-oxo-6-octenoyl-CoA. 3-Hydroxy-3-(4-methylpent-3-en-1-yl)glutaryl-CoA <=> 7-Methyl-3-oxo-6-octenoyl-CoA + Acetate (R08090, EC 4.1.3.4). Catalysed by hydroxymethylglutaryl-CoA lyase: LPB144_00170.
- 7-Methyl-3-oxo-6-octenoyl-CoA => 5-Methylhex-4-enoyl-CoA. 7-Methyl-3-oxo-6-octenoyl-CoA + CoA <=> 5-Methylhex-4-enoyl-CoA + Acetyl-CoA (R08091, EC 2.3.1.16). Catalysed by acetyl-CoA acyltransferase: LPB144_04635.
- 5-Methyl-3-oxo-4-hexenoyl-CoA => 3-Methylcrotonyl-CoA. 5-Methyl-3-oxo-4-hexenoyl-CoA + CoA <=> 3-Methylcrotonyl-CoA + Acetyl-CoA (R08095, EC 2.3.1.16). Catalysed by acetyl-CoA acyltransferase: LPB144_04635.
